A KEGG organism pathway
Organism: Loigolactobacillus backii (Prokaryotes > Bacteria > Bacilli > Loigolactobacillus)
Genes are placed on KEGG's reference pathway by orthology. The organism may not use every step.

Reactions
* L-Tyrosine <=> 3-(4-Hydroxyphenyl)pyruvate. L-Tyrosine + 2-Oxoglutarate <=> 3-(4-Hydroxyphenyl)pyruvate + L-Glutamate (R00734, EC 2.6.1.9). Catalysed by histidinol-phosphate aminotransferase: AYR52_11320.
* 2-Hydroxyhepta-2,4-dienedioate => 2,4-Dihydroxyhept-2-enedioate. 2-Hydroxyhepta-2,4-dienedioate + H2O <=> 2,4-Dihydroxyhept-2-enedioate (R06897, EC 4.2.1.-). Catalysed by 2-oxo-hept-3-ene-1,7-dioate hydratase: AYR52_00470.
* Succinate semialdehyde => Succinate. Succinate semialdehyde + NAD+ + H2O <=> Succinate + NADH + H+ (R00713, EC 1.2.1.16). Catalysed by succinate-semialdehyde dehydrogenase / glutarate-semialdehyde dehydrogenase: AYR52_07410, AYR52_03250.
* Succinate semialdehyde => Succinate. Succinate semialdehyde + NADP+ + H2O <=> Succinate + NADPH + H+ (R00714, EC 1.2.1.16, 1.2.1.79). Catalysed by succinate-semialdehyde dehydrogenase / glutarate-semialdehyde dehydrogenase: AYR52_07410, AYR52_03250.
* 2-Oxohept-3-enedioate => 2,4-Dihydroxyhept-2-enedioate. 2-Oxohept-3-enedioate + H2O <=> 2,4-Dihydroxyhept-2-enedioate (R04132, EC 4.2.1.-). Catalysed by 2-oxo-hept-3-ene-1,7-dioate hydratase: AYR52_00470.
* 3,4-Dihydroxyphenylethyleneglycol <=> 3,4-Dihydroxymandelaldehyde. 3,4-Dihydroxyphenylethyleneglycol + NAD+ <=> 3,4-Dihydroxymandelaldehyde + NADH + H+ (R04880, EC 1.1.1.1). Catalysed by acetaldehyde dehydrogenase / alcohol dehydrogenase: AYR52_02250.

This pathway is Tyrosine metabolism - Loigolactobacillus backii.
KEGG pathway lbt00350
Class: Metabolism > Amino acid metabolism
